Propanoate degradation in Acinetobacter celticus

Class: Organic acid metabolism. Proteins placed by automatic annotation (unreviewed entries).

Member: aconitate hydratase (EC 4.2.1.3); 2-methylisocitrate dehydratase (EC 4.2.1.99). Genes: BBP83_05970 (A0A1C3CW62)
  citrate = D-threo-isocitrate [RHEA:10336]
  (2S,3R)-3-hydroxybutane-1,2,3-tricarboxylate = 2-methyl-cis-aconitate + H2O [RHEA:17941]
Member: methylisocitrate lyase (EC 4.1.3.30). Genes: prpB (BBP83_08920, A0A1C3CV97)
  (2S,3R)-3-hydroxybutane-1,2,3-tricarboxylate = pyruvate + succinate [RHEA:16809]
